# Arginine biosynthesis - Methanospirillum lacunae
KEGG pathway mlaa00220
Organism: Methanospirillum lacunae (Prokaryotes > Archaea > Methanobacteriota > Methanospirillum)
The steps and any description are KEGG's general ones. This genome's genes are matched to them by orthology.
Only part of this genome's gene assignments is listed here.
Class: Metabolism > Amino acid metabolism

## Reactions
* N-Acetyl-L-glutamate => N-Acetyl-L-glutamate 5-phosphate. ATP + N-Acetyl-L-glutamate <=> ADP + N-Acetyl-L-glutamate 5-phosphate (R02649, EC 2.7.2.8). Catalysed by acetylglutamate kinase: argB (ACKUB0_04075).
* N-Acetyl-L-glutamate 5-phosphate => N-Acetyl-L-glutamate 5-semialdehyde. N-Acetyl-L-glutamate 5-semialdehyde + Orthophosphate + NADP+ <=> N-Acetyl-L-glutamate 5-phosphate + NADPH + H+ (R03443, EC 1.2.1.38). Catalysed by N-acetyl-gamma-glutamyl-phosphate reductase: argC (ACKUB0_04090).
